Valine, leucine and isoleucine degradation - Oceanotoga sp. DSM 15011
KEGG pathway ocs00280
Organism: Oceanotoga sp. DSM 15011 (Prokaryotes > Bacteria > Thermotogota > Oceanotoga)
Projected from a reference pathway through KEGG orthologs, so not all of it need apply to this organism.
Only part of this genome's gene assignments is listed here.
Class: Metabolism > Amino acid metabolism

## Propanoyl-CoA metabolism, propanoyl-CoA => succinyl-CoA (module M00741, partly present)
(1) Propanoyl-CoA => (S)-Methylmalonyl-CoA. Reaction R01859.
(2) (S)-Methylmalonyl-CoA <=> (R)-Methylmalonyl-CoA. (R)-Methylmalonyl-CoA <=> (S)-Methylmalonyl-CoA (R02765, EC 5.1.99.1). Catalysed by methylmalonyl-CoA/ethylmalonyl-CoA epimerase: mce (OF820_01080).
(3) (R)-Methylmalonyl-CoA <=> Succinyl-CoA (R00833, EC 5.4.99.2). Catalysed by methylmalonyl-CoA mutase, N-terminal domain: OF820_01095; methylmalonyl-CoA mutase, C-terminal domain: OF820_01090.

## Further reactions
Enzyme N6-(dihydrolipoyl)lysine => Enzyme N6-(lipoyl)lysine. Enzyme N6-(dihydrolipoyl)lysine + NAD+ <=> Enzyme N6-(lipoyl)lysine + NADH + H+ (R07618, EC 1.8.1.4). Catalysed by dihydrolipoyl dehydrogenase: lpdA (OF820_05495), lpdA (OF820_09875).
(S)-2-Methylbutanoyl-CoA => 2-Methylbut-2-enoyl-CoA. (S)-2-Methylbutanoyl-CoA + Acceptor <=> 2-Methylbut-2-enoyl-CoA + Reduced acceptor (R03172, EC 1.3.8.1). Catalysed by butyryl-CoA dehydrogenase: OF820_10870.
Acetyl-CoA <=> Acetoacetyl-CoA. 2 Acetyl-CoA <=> CoA + Acetoacetyl-CoA (R00238, EC 2.3.1.9). Catalysed by acetyl-CoA C-acetyltransferase: OF820_00560.
2-Methylpropanoyl-CoA => 2-Methylprop-2-enoyl-CoA. 2-Methylpropanoyl-CoA + Acceptor <=> 2-Methylprop-2-enoyl-CoA + Reduced acceptor (R02661, EC 1.3.8.1). Catalysed by butyryl-CoA dehydrogenase: OF820_10870.
(S)-Methylmalonate semialdehyde => Methylmalonate. (S)-Methylmalonate semialdehyde + NAD+ + H2O <=> Methylmalonate + NADH + H+ (R03869, EC 1.2.1.3). Catalysed by aldehyde dehydrogenase (NAD+): OF820_07050.
